Thiosulfate disproportionation III (rhodanese)

Organism: Oryza sativa Indica Group
Source: Plant Reactome R-OSI-1119581; GO: sulfur compound metabolic process (GO:0006790)

Inferred computationally, by protein orthology, from the curated rice pathway; names of forms and residue numbers follow that pathway's proteins.

Parent pathway: Inorganic nutrients metabolism

Steps:

Reaction 1: thiosulfate+hydrogen cyanide->sulfite+thiocyanate
Inputs: HCN + thiosulfate
Outputs: H2SO3 + thiocyanate
Takes place in: cytosol
Enzyme or catalyst: BGIOSGA007614, thiosulfate-cyanide sulfurtransferase activity (EC 2.8.1.1)
Where:
  HCN = hydrogen cyanide
  H2SO3 = sulfurous acid

Participating genes (1): BGIOSGA007614